5-phospho-alpha-D-ribose 1-diphosphate biosynthesis in Lysobacter soli

Class: Metabolic intermediate biosynthesis. Proteins placed by automatic annotation (unreviewed entries).

Sub-pathway: 5-phospho-alpha-D-ribose 1-diphosphate from D-ribose 5-phosphate (route I)
Step 1 of 1: ribose-phosphate diphosphokinase (EC 2.7.6.1). Genes: prs (DX912_15515, A0A3D8V8W8)
  D-ribose 5-phosphate + ATP = 5-phospho-alpha-D-ribose 1-diphosphate + AMP + H(+) [RHEA:15609]
